Organism: Mycolicibacterium grossiae. Proteins placed by automatic annotation (unreviewed entries).

Member. Genes: BEL07_02260 (A0A1E8Q9L8)
  1,2-di-(9Z-octadecenoyl)-sn-glycero-3-cytidine-5'-diphosphate + 1D-myo-inositol 3-phosphate = 1,2-di-(9Z-octadecenoyl)-sn-glycero-3-phospho-(1D-myo-inositol-3-phosphate) + CMP + H(+) [RHEA:61216]
  a CDP-1,2-diacyl-sn-glycerol + 1D-myo-inositol 3-phosphate = a 1,2-diacyl-sn-glycero-3-phospho-(1D-myo-inositol-3-phosphate) + CMP + H(+) [RHEA:60504]

Pathway: phosphatidylinositol phosphate biosynthesis (phospholipid metabolism) in Mycolicibacterium grossiae.
